Ergot alkaloid biosynthesis in Postia placenta MAD-698-R-SB12

Class: Alkaloid biosynthesis. Proteins placed by automatic annotation (unreviewed entries).

Other members. Genes: POSPLADRAFT_1072716 (A0A1X6NHN6), POSPLADRAFT_1043265 (A0A1X6NHN8), POSPLADRAFT_1043281 (A0A1X6NHR7)
